Pathway: Citrate cycle (TCA cycle) - Latilactobacillus curvatus
KEGG pathway lcv00020
Organism: Latilactobacillus curvatus (Prokaryotes > Bacteria > Bacilli > Latilactobacillus)
Projected from a reference pathway through KEGG orthologs, so not all of it need apply to this organism.
Class: Metabolism > Carbohydrate metabolism

Pyruvate oxidation, pyruvate => acetyl-CoA (module M00307, complete in this genome):
1) Pyruvate + Thiamin diphosphate => 2-(alpha-Hydroxyethyl)thiamine diphosphate. Pyruvate + Thiamin diphosphate <=> 2-(alpha-Hydroxyethyl)thiamine diphosphate + CO2 (R00014, EC 1.2.4.1). Catalysed by pyruvate dehydrogenase E1 component subunit alpha: FBA2_04210; pyruvate dehydrogenase E1 component subunit beta: FBA2_04215.
2) 2-(alpha-Hydroxyethyl)thiamine diphosphate + Enzyme N6-(lipoyl)lysine <=> [Dihydrolipoyllysine-residue acetyltransferase] S-acetyldihydrolipoyllysine + Thiamin diphosphate (R03270, EC 1.2.4.1). Catalysed by pyruvate dehydrogenase E1 component subunit alpha: FBA2_04210; pyruvate dehydrogenase E1 component subunit beta: FBA2_04215.
3) [Dihydrolipoyllysine-residue acetyltransferase] S-acetyldihydrolipoyllysine <=> Acetyl-CoA + Enzyme N6-(dihydrolipoyl)lysine. Acetyl-CoA + Enzyme N6-(dihydrolipoyl)lysine <=> CoA + [Dihydrolipoyllysine-residue acetyltransferase] S-acetyldihydrolipoyllysine (R02569, EC 2.3.1.12). Catalysed by pyruvate dehydrogenase E2 component (dihydrolipoyllysine-residue acetyltransferase): FBA2_04220.
* Alternative to steps 1-3: Pyruvate => Acetyl-CoA. Pyruvate + CoA + NAD+ <=> Acetyl-CoA + CO2 + NADH + H+ (R00209, EC 1.2.1.104). Catalysed by pyruvate dehydrogenase E1 component subunit alpha: FBA2_04210; pyruvate dehydrogenase E1 component subunit beta: FBA2_04215; dihydrolipoyl dehydrogenase: FBA2_04225; pyruvate dehydrogenase E2 component (dihydrolipoyllysine-residue acetyltransferase): FBA2_04220.
4) Enzyme N6-(dihydrolipoyl)lysine <=> Enzyme N6-(lipoyl)lysine. Enzyme N6-(dihydrolipoyl)lysine + NAD+ <=> Enzyme N6-(lipoyl)lysine + NADH + H+ (R07618, EC 1.8.1.4). Catalysed by dihydrolipoyl dehydrogenase: FBA2_04225.

Modules complete in this genome:
* Pyruvate oxidation, pyruvate => acetyl-CoA (M00307)
